Organism: Paenibacillus uliginis N3/975. Proteins placed by automatic annotation (unreviewed entries).

Member: glucose-1-phosphate adenylyltransferase (EC 2.7.7.27). Genes: glgC (SAMN05661091_3340, A0A1X7HGC5), glgC (SAMN05661091_4620, A0A1X7HMB0)
  alpha-D-glucose 1-phosphate + ATP + H(+) = ADP-alpha-D-glucose + diphosphate [RHEA:12120]
Member: starch synthase (EC 2.4.1.21). Genes: glgA (SAMN05661091_3338, A0A1X7HIA3)
  [(1->4)-alpha-D-glucosyl](n) + ADP-alpha-D-glucose = [(1->4)-alpha-D-glucosyl](n+1) + ADP + H(+) [RHEA:18189]
Other members. Genes: glgB (SAMN05661091_3339, A0A1X7HH32)

Pathway: glycogen biosynthesis (glycan biosynthesis) in Paenibacillus uliginis N3/975.
